# Xanthomonas sp. DAR 34893

Carbohydrate-active enzymes of this genome, by CAZy family (locus or protein name [GenBank protein]).
Taxonomy ID: 3160840
Lineage: cellular organisms; Bacteria; Pseudomonadati; Pseudomonadota; Gammaproteobacteria; Lysobacterales; Lysobacteraceae; Xanthomonas; unclassified Xanthomonas
Glycoside Hydrolases (GH) in 106 proteins; GlycosylTransferases (GT) in 50 proteins; Polysaccharide Lyases (PL) in 5 proteins; Carbohydrate Esterases (CE) in 7 proteins; Carbohydrate-Binding Modules (CBM) in 15 proteins

GH2
  AB3X09_15100 (GalA) [XEA94064.1]
  AB3X09_03985 (GalA) [XEA96173.1]
  AB3X09_22190 (GalB) [XEA95377.1]
  AB3X09_06575 [XEA96655.1]
GH3
  AB3X09_08025 [XEA96926.1]
  AB3X09_02655 [XEA95930.1]
  AB3X09_14980 (NagZ) [XEA94041.1]
  AB3X09_12250 [XEA93535.1]
  AB3X09_15850 [XEA94207.1]
  AB3X09_22280 [XEA95394.1]
  AB3X09_06570 [XEA96654.1]
  AB3X09_09550 [XEA97207.1]
GH4
  AB3X09_02530 [XEA95906.1]
GH5
  AB3X09_01030 [XEA95634.1]
  AB3X09_20040 [XEA94980.1]
  AB3X09_01035 [XEA95635.1]
  AB3X09_01040 [XEA95636.1]
  AB3X09_02130 [XEA95836.1]
GH5+CBM2
  AB3X09_19325 [XEA94846.1]
GH8
  AB3X09_18290 (BcsZ) [XEA94651.1]
GH9
  AB3X09_13700 [XEA93803.1]
GH10
  AB3X09_22195 [XEA95378.1]
  AB3X09_22180 [XEA95376.1]
GH12
  AB3X09_04235 [XEA96219.1]
GH13
  AB3X09_03520 (TreY) [XEA96087.1]
  AB3X09_09135 [XEA97132.1]
  AB3X09_09160 [XEA97136.1]
  AB3X09_18005 [XEA94598.1]
  AB3X09_03080 (TreS) [XEA96010.1]
GH15
  AB3X09_05825 [XEA96513.1]
  AB3X09_15895 [XEA97696.1]
  AB3X09_21395 [XEA95235.1]
GH18
  AB3X09_06800 [XEA97611.1]
  AB3X09_06585 [XEA96657.1]
GH20
  AB3X09_06580 [XEA96656.1]
GH23
  AB3X09_04055 [XEA96184.1]
  AB3X09_19355 [XEA94852.1]
  AB3X09_08890 [XEA97089.1]
GH23+CBM50
  AB3X09_14210 [XEA93899.1]
  AB3X09_16435 [XEA94314.1]
GH24
  AB3X09_16680 [XEA94358.1]
GH27
  AB3X09_13770 [XEA93817.1]
GH27+CBM51
  AB3X09_17990 [XEA94595.1]
GH29
  AB3X09_06590 [XEA96658.1]
  AB3X09_15105 [XEA94065.1]
GH30
  AB3X09_08015 [XEA96924.1]
  AB3X09_19445 [XEA94868.1]
GH31
  AB3X09_12325 [XEA93548.1]
GH33
  AB3X09_06415 [XEA96623.1]
GH35
  AB3X09_13815 [XEA93825.1]
  AB3X09_06555 [XEA96651.1]
  AB3X09_02515 [XEA95904.1]
  AB3X09_12330 [XEA93549.1]
GH36
  AB3X09_17965 [XEA94590.1]
GH37
  AB3X09_19345 (TreA) [XEA94850.1]
GH39
  AB3X09_14395 [XEA93931.1]
GH42
  AB3X09_04170 [XEA96206.1]
  AB3X09_19440 [XEA94867.1]
GH43
  AB3X09_13610 [XEA93786.1]
  AB3X09_01175 [XEA95662.1]
  AB3X09_13790 [XEA93821.1]
  AB3X09_22160 [XEA95372.1]
GH43+CBM91
  AB3X09_22285 [XEA97767.1]
  AB3X09_00465 [XEA95532.1]
GH51
  AB3X09_15195 [XEA94082.1]
GH53
  AB3X09_03860 [XEA96149.1]
  AB3X09_15095 [XEA94063.1]
GH67
  AB3X09_22300 [XEA95397.1]
GH73
  AB3X09_11415 (FlgJ) [XEA93376.1]
GH74
  AB3X09_12340 [XEA97665.1]
GH77
  AB3X09_03525 (MalQ) [XEA96088.1]
GH84
  AB3X09_02325 [XEA97557.1]
GH89
  AB3X09_03990 [XEA97578.1]
GH92
  AB3X09_03070 [XEA96009.1]
  AB3X09_06560 [XEA96652.1]
  AB3X09_03190 [XEA96027.1]
  AB3X09_03180 [XEA96025.1]
GH94
  AB3X09_21980 [XEA95338.1]
GH95
  AB3X09_12320 [XEA93547.1]
  AB3X09_13400 [XEA93745.1]
GH97
  AB3X09_09145 [XEA97633.1]
  AB3X09_15260 [XEA94095.1]
GH103
  AB3X09_03805 (MltB) [XEA96139.1]
  AB3X09_00960 [XEA97779.1]
GH108
  AB3X09_14840 [XEA94015.1]
GH113
  AB3X09_18320 [XEA94657.1]
GH115
  AB3X09_12440 [XEA93568.1]
  AB3X09_21370 (fragment) [XEA95230.1]
GH121
  AB3X09_13795 [XEA97677.1]
GH125
  AB3X09_06565 [XEA96653.1]
GH127
  AB3X09_07650 [XEA96855.1]
GH144
  AB3X09_13210 [XEA93710.1]
GH146
  AB3X09_15265 [XEA94096.1]
  AB3X09_13775 [XEA93818.1]
GH186
  AB3X09_22420 [XEA95421.1]
GHnc
  AB3X09_02725 [XEA95942.1]
  AB3X09_09080 [XEA97123.1]
  AB3X09_16235 (MltG) [XEA94278.1]
  AB3X09_03810 [XEA96140.1]
GHnc+GH13
  AB3X09_03075 [XEA97564.1]
GT2
  AB3X09_19215 [XEA94825.1]
  AB3X09_06755 [XEA96689.1]
  AB3X09_21840 [XEA95312.1]
  AB3X09_18330 [XEA97722.1]
  AB3X09_18340 [XEA94660.1]
  AB3X09_03010 [XEA95997.1]
  AB3X09_21440 [XEA95243.1]
  AB3X09_03570 (MdoH) [XEA96096.1]
  AB3X09_05700 [XEA96491.1]
  AB3X09_04720 [XEA96311.1]
  AB3X09_16295 [XEA94290.1]
  AB3X09_11100 [XEA97492.1]
  AB3X09_18300 (BcsA) [XEA94653.1]
GT2+GT2+GT4
  AB3X09_11535 [XEA97659.1]
GT2+GTnc
  AB3X09_06310 [XEA96604.1]
GT4
  AB3X09_18630 [XEA94712.1]
  AB3X09_16815 [XEA94381.1]
  AB3X09_11060 [XEA97484.1]
  AB3X09_09255 [XEA97150.1]
  AB3X09_05695 [XEA96490.1]
  AB3X09_11065 [XEA97485.1]
  AB3X09_18675 [XEA94721.1]
  AB3X09_05675 [XEA96486.1]
  AB3X09_04450 [XEA96259.1]
  AB3X09_05490 [XEA96454.1]
GT4+GT4
  AB3X09_18655 [XEA94717.1]
GT5
  AB3X09_03540 (GlgA) [XEA96090.1]
GT9
  AB3X09_16390 [XEA94306.1]
GT19
  AB3X09_08165 (LpxB) [XEA96954.1]
GT20
  AB3X09_05820 (OtsA) [XEA96512.1]
GT26
  AB3X09_09280 [XEA97155.1]
GT28
  AB3X09_06510 [XEA96642.1]
  AB3X09_18075 (MurG) [XEA94612.1]
GT30
  AB3X09_04465 (WaaA) [XEA96262.1]
GT41
  AB3X09_17345 [XEA94476.1]
GT51
  AB3X09_06750 (MtgA) [XEA96688.1]
  AB3X09_16025 (PbpC) [XEA94240.1]
  AB3X09_06315 (MrcB) [XEA96605.1]
  AB3X09_04950 [XEA96352.1]
GT70
  AB3X09_09270 (fragment) [XEA97153.1]
GT94
  AB3X09_09260 [XEA97151.1]
GT119
  AB3X09_03775 (RodA) [XEA96133.1]
  AB3X09_18080 (FtsW) [XEA94613.1]
GT121
  AB3X09_03005 [XEA95996.1]
GTnc
  AB3X09_03000 [XEA95995.1]
  AB3X09_05665 (fragment) [XEA97598.1]
  AB3X09_18365 [XEA94665.1]
  AB3X09_04175 [XEA96207.1]
PL1
  AB3X09_18490 [XEA97725.1]
  AB3X09_07030 [XEA96736.1]
PL6
  AB3X09_15780 [XEA94194.1]
PL17
  AB3X09_15785 [XEA94195.1]
PLnc
  AB3X09_22070 [XEA95356.1]
CE4
  AB3X09_05355 (PuuE) [XEA96429.1]
CE8
  AB3X09_13570 [XEA93778.1]
CE9
  AB3X09_04020 (NagA) [XEA96177.1]
CE11
  AB3X09_18045 (LpxC) [XEA94606.1]
CE12
  AB3X09_00490 [XEA95537.1]
CE20
  AB3X09_22295 [XEA95396.1]
  AB3X09_12335 [XEA93550.1]
CBM32
  AB3X09_22130 [XEA95367.1]
CBM48+GH13
  AB3X09_03535 [XEA96089.1]
  AB3X09_12460 (GlgX) [XEA93572.1]
  AB3X09_03085 (GlgB) [XEA96011.1]
  AB3X09_03530 (TreZ) [XEA97572.1]
  AB3X09_03510 (GlgX) [XEA96085.1]
CBM50
  AB3X09_02975 [XEA95990.1]
  AB3X09_12600 [XEA93596.1]
  AB3X09_02805 [XEA95957.1]